Organism: Zea mays Tzi8
Source: MaizeGDB_E2P2_Tzi8 E2P2 pathway table (computationally predicted pathway/genome database)

Steps:
1. UDP-α-D-xylose + a (1→4)-β-D-xylan => UDP + a (1→4)-β-D-xylan (EC 2.4.2.24)
   enzyme: 1,4-beta-D-xylan synthase, encoded by Zm00042ab013870, Zm00042ab019690, Zm00042ab025210, Zm00042ab031100, Zm00042ab031110, Zm00042ab043990, Zm00042ab049000, Zm00042ab052520, Zm00042ab069750, Zm00042ab091810, Zm00042ab093320, Zm00042ab109650, Zm00042ab114790, Zm00042ab126600, Zm00042ab156360, Zm00042ab162110, Zm00042ab178110, Zm00042ab192570, Zm00042ab211020, Zm00042ab235200, Zm00042ab243280, Zm00042ab268710, Zm00042ab277370, Zm00042ab286040, Zm00042ab289870, Zm00042ab308890, Zm00042ab311340, Zm00042ab311390, Zm00042ab321840, Zm00042ab322950, Zm00042ab339180, Zm00042ab339190, Zm00042ab339200, Zm00042ab348020, Zm00042ab359290, Zm00042ab366390, Zm00042ab372060, Zm00042ab396390, Zm00042ab400030, Zm00042ab415170, Zm00042ab417670, Zm00042ab429530, Zm00042ab435720, Zm00042ab436500, Zm00042ab439560, Zm00042ab453150, Zm00042ab460110, Zm00042ab464270
2. UDP-α-D-glucuronate + a (1→4)-β-D-xylan => a glucuronoxylan + UDP (EC 2.4.1)
   no enzyme is linked to this step in the database
3. UDP-β-L-arabinopyranose + a (1→4)-β-D-xylan => an arabinoxylan + UDP (EC 2.4.2)
   no enzyme is linked to this step in the database
   follows step 1

Genes (48): Zm00042ab013870, Zm00042ab019690, Zm00042ab025210, Zm00042ab031100, Zm00042ab031110, Zm00042ab043990, Zm00042ab049000, Zm00042ab052520, Zm00042ab069750, Zm00042ab091810, Zm00042ab093320, Zm00042ab109650, Zm00042ab114790, Zm00042ab126600, Zm00042ab156360, Zm00042ab162110, Zm00042ab178110, Zm00042ab192570, Zm00042ab211020, Zm00042ab235200, Zm00042ab243280, Zm00042ab268710, Zm00042ab277370, Zm00042ab286040, Zm00042ab289870, Zm00042ab308890, Zm00042ab311340, Zm00042ab311390, Zm00042ab321840, Zm00042ab322950, Zm00042ab339180, Zm00042ab339190, Zm00042ab339200, Zm00042ab348020, Zm00042ab359290, Zm00042ab366390, Zm00042ab372060, Zm00042ab396390, Zm00042ab400030, Zm00042ab415170, Zm00042ab417670, Zm00042ab429530, Zm00042ab435720, Zm00042ab436500, Zm00042ab439560, Zm00042ab453150, Zm00042ab460110, Zm00042ab464270

Pathway name: xylan biosynthesis

Identifier: PWY-5800
Pathway class: Secondary Cell Wall
Linked pathways: UDP-α-D-xylose -> UDP-α-D-xylose biosynthesis
Evidence in the reference record: experimental
References: PMID 17944810

Summary (from the reference record of this pathway):
Xylans are a major group of hemicellulose present in the plant cell wall especially in the secondary cell wall and considered to be the second most abundant biopolymer in the plant kingdom. They consist of an β-(1- 4) linked D-xylosyl back bone partially substituted on C2 or C3 position with α- linked L-arabinose or acetyl esters or 4-O-methyl D-glucuronate or D-glucuronate. The ratio and type of substitution vary from plant to plant and even between cell types with in the same plant. While the primary cell walls of dicot plants have α-D-glucuronate (GlcA) and/or 4-O-methyl-α-D-glucuronate (4-O-Me-GlcA) residues as at O-2 of one out of every 6 to 12 xylosyl residue, the xylans in primary walls of grasses have abundant α-L-arabinofuranosyl side chains attached through (1-3) and (1-2) linkages and have only a small amount of glucuronosyl side chains[PMID 11469588].
